One subsystem of EMBL GEMs Bacillus shackletonii LMG 18435, a genome-scale metabolic model of Bacillus shackletonii LMG 18435: 20 reactions and 18 genes.
The model file names no subsystems; reactions are grouped by the subsystem or pathway that their identifiers have in BiGG, VMH, KEGG or MetaCyc, so a group may be only a fragment of its pathway.

- O2 + 1 2 dihydroxy 3 keto 5 methylthiopentene → Formate + 2-keto-4-methylthiobutyrate in the cytosol. 1 2 dihydroxy 3 keto 5 methylthiopentene dioxygenase  2 keto 4 methylthiobutyrate, encoded by WP_055740623.1.
- Acetyl-CoA + L-Homoserine ⇌ CoA + O Acetyl L homoserine in the cytosol. Homoserine O trans acetylase (EC 2.3.1.31), encoded by WP_055738744.1 or WP_055738745.1 or WP_055739976.1.
- Hydrogen sulfide + O Acetyl L homoserine → Acetate + H+ + L-Homocysteine in the cytosol. O acetylhomoserine  thiol  lyase (EC 2.5.1.49), encoded by WP_055738744.1 or WP_055742251.1.
- S-Adenosyl-L-methionine + L-Homocysteine → S-Adenosyl-L-homocysteine + H+ + L-Methionine in the cytosol. Homocysteine S-methyltransferase (EC 2.1.1.10), encoded by WP_055738124.1.
- S-Adenosyl-L-homocysteine + H2O → Adenine + S-Ribosyl-L-homocysteine in the cytosol. S-adenosylhomocysteine nucleosidase (EC 3.2.2.9), encoded by WP_055739195.1.
- S-Ribosyl-L-homocysteine → 4,5-dihydroxy-2,3-pentanedione + L-Homocysteine in the cytosol. S-ribosylhomocysteine cleavage enzyme (EC 4.4.1.21), encoded by WP_055742253.1.
- 4,5-dihydroxy-2,3-pentanedione → H2O + 4-hydroxy-5-methyl-3(2H)-furanone in the cytosol. 4,5-dihydroxy-2,3-pentanedione cyclization (spontaneous), spontaneous (no gene).
- 5-Methyltetrahydrofolate + L-Homocysteine → H+ + L-Methionine + 5,6,7,8-Tetrahydrofolate in the cytosol. Methionine synthase (EC 2.1.1.13), encoded by WP_055738125.1 or WP_055741094.1.
- ATP + H2O + L-Methionine → S-Adenosyl-L-methionine + Phosphate + Diphosphate in the cytosol. Methionine adenosyltransferase (EC 2.5.1.6), encoded by WP_055738966.1 or WP_055742205.1.
- S-Adenosyl-L-methionine + Cytosine ⇌ S-Adenosyl-L-homocysteine + H+ + 5-Methylcytosine in the cytosol. Cytosine 5 methyltransferase (EC 2.1.1.37), encoded by WP_055742203.1.
- H2O + L-Methionine → 2-Oxobutanoate + Ammonium + Methanethiol in the cytosol. Methionine g lyase (EC 4.4.1.11), encoded by WP_055740323.1.
- 5-Methyltetrahydrofolate + L-Homocysteine → L-Methionine + 5,6,7,8-Tetrahydrofolate in the cytosol. METS (EC 2.1.1.13), encoded by WP_055738125.1.
- L-Cysteine + O Acetyl L homoserine → Acetate + L-Cystathionine + H+ in the cytosol. Metb1 (EC 2.5.1.48), encoded by WP_055742251.1.
- L-Cystathionine + H2O → 2-Oxobutanoate + L-Cysteine + Ammonium in the cytosol. Cystathionine g lyase (EC 4.4.1.1), encoded by WP_055742251.1.
- L-Cysteine + O-Succinyl-L-homoserine → L-Cystathionine + H+ + Succinate in the cytosol. O-succinylhomoserine lyase (L-cysteine) (EC 2.5.1.48), encoded by WP_055738744.1 or WP_055742251.1.
- L-Cystathionine + H2O → L-Homocysteine + Ammonium + Pyruvate in the cytosol. Cystathionine b-lyase (EC 4.4.1.8), encoded by WP_055738743.1 or WP_055742071.1 or WP_055742434.1.
- L-Homoserine + Succinyl-CoA → CoA + O-Succinyl-L-homoserine in the cytosol. Homoserine O-succinyltransferase (EC 2.3.1.46), no gene assigned.
- Hydrogen sulfide + O-Succinyl-L-homoserine → L-Homocysteine + Succinate in the cytosol. O succinylhomoserine lyase  H2S (EC 2.5.1.-, 2.5.1.48), encoded by WP_055738122.1.
- Hydrogen sulfide + O-Succinyl-L-homoserine → H+ + L-Homocysteine + Succinate in the cytosol. O-succinylhomoserine lyase (H2S) (EC 2.5.1.48), encoded by WP_055738744.1 or WP_055742251.1.
- H2O + O-Succinyl-L-homoserine → 2-Oxobutanoate + H+ + Ammonium + Succinate in the cytosol. O succinylhomoserine lyase  elimination   reversible (EC 4.2.99.9), encoded by WP_055738122.1 or WP_055742251.1.

Subsystem: Methionine Metabolism